A KEGG organism pathway
Organism: Aggregatibacter segnis (Prokaryotes > Bacteria > other Gammaproteobacteria > Aggregatibacter)
Derived from the reference map by orthology, which does not show that the pathway is active here.

Reaction sequence 1 (genes listed for only part of it):
1) Chorismate <=> Isochorismate (R01717, EC 5.4.4.2). Catalysed by menaquinone-specific isochorismate synthase: menF (NCTC10977_00868).
2) Isochorismate => 2-Succinyl-5-enolpyruvyl-6-hydroxy-3-cyclohexene-1-carboxylate. Isochorismate + 2-Oxoglutarate <=> 2-Succinyl-5-enolpyruvyl-6-hydroxy-3-cyclohexene-1-carboxylate + CO2 (R08165, EC 2.2.1.9). Catalysed by 2-succinyl-5-enolpyruvyl-6-hydroxy-3-cyclohexene-1-carboxylate synthase: menD (NCTC10977_00867).
3) 2-Succinyl-5-enolpyruvyl-6-hydroxy-3-cyclohexene-1-carboxylate => (1R,6R)-6-Hydroxy-2-succinylcyclohexa-2,4-diene-1-carboxylate. 2-Succinyl-5-enolpyruvyl-6-hydroxy-3-cyclohexene-1-carboxylate <=> (1R,6R)-6-Hydroxy-2-succinylcyclohexa-2,4-diene-1-carboxylate + Pyruvate (R08166, EC 4.2.99.20). Catalysed by 2-succinyl-6-hydroxy-2,4-cyclohexadiene-1-carboxylate synthase: menH (NCTC10977_00866).
4) (1R,6R)-6-Hydroxy-2-succinylcyclohexa-2,4-diene-1-carboxylate => 2-Succinylbenzoate. 2-Succinylbenzoate + H2O <=> (1R,6R)-6-Hydroxy-2-succinylcyclohexa-2,4-diene-1-carboxylate (R04031, EC 4.2.1.113). Catalysed by o-succinylbenzoate synthase: menC (NCTC10977_00853).
5) 2-Succinylbenzoate => 2-Succinylbenzoyl-CoA. ATP + 2-Succinylbenzoate + CoA <=> AMP + Diphosphate + 2-Succinylbenzoyl-CoA (R04030, EC 6.2.1.26). Catalysed by o-succinylbenzoate---CoA ligase: menE (NCTC10977_01142).
6) 2-Succinylbenzoyl-CoA <=> 1,4-Dihydroxy-2-naphthoyl-CoA. 2-Succinylbenzoyl-CoA <=> 1,4-Dihydroxy-2-naphthoyl-CoA + H2O (R07263, EC 4.1.3.36). Catalysed by naphthoate synthase: menB (NCTC10977_00852).
7) 1,4-Dihydroxy-2-naphthoyl-CoA => 1,4-Dihydroxy-2-naphthoate. 1,4-Dihydroxy-2-naphthoyl-CoA + H2O <=> 1,4-Dihydroxy-2-naphthoate + CoA (R07262, EC 3.1.2.28). Catalysed by 1,4-dihydroxy-2-naphthoyl-CoA hydrolase: NCTC10977_01718.
8) 1,4-Dihydroxy-2-naphthoate + all-trans-Polyprenyl diphosphate => Demethylmenaquinol. all-trans-Polyprenyl diphosphate + 1,4-Dihydroxy-2-naphthoate <=> Demethylmenaquinol + Diphosphate + CO2 (R10757, EC 2.5.1.74). Catalysed by 1,4-dihydroxy-2-naphthoate polyprenyltransferase: menA (NCTC10977_01942).
9) Demethylmenaquinol => Menaquinol. Reaction R09736. No gene is listed for this step.

Further reactions:
- Chorismate <=> 4-Hydroxybenzoate. 4-Hydroxybenzoate + Pyruvate <=> Chorismate (R01302, EC 4.1.3.40). Catalysed by chorismate lyase: ubiC (NCTC10977_00955).
- Phylloquinone => Phylloquinol. Phylloquinone + NADH + H+ <=> Phylloquinol + NAD+ (R03816, EC 1.6.5.2). Catalysed by NAD(P)H dehydrogenase (quinone): azoR2 (NCTC10977_01598); NAD(P)H dehydrogenase (quinone): qorB (NCTC10977_00516).
- Menaquinone => Menaquinol. Menaquinone + H+ + NADH <=> Menaquinol + NAD+ (R02964, EC 1.6.5.2). Catalysed by NAD(P)H dehydrogenase (quinone): azoR2; NAD(P)H dehydrogenase (quinone): qorB.

The pathway described above: Ubiquinone and other terpenoid-quinone biosynthesis - Aggregatibacter segnis
KEGG pathway aseg00130
Class: Metabolism > Metabolism of cofactors and vitamins
